L-lysine biosynthesis via DAP pathway in Mariprofundus ferrinatatus

Class: Amino-acid biosynthesis. Proteins placed by automatic annotation (unreviewed entries).

Sub-pathway: (S)-tetrahydrodipicolinate from L-aspartate
Step 1 of 4: aspartate kinase (EC 2.7.2.4). Genes: Ga0123462_0342 (A0A2K8L1Q7)
  L-aspartate + ATP = 4-phospho-L-aspartate + ADP [RHEA:23776]
Step 2 of 4: aspartate-semialdehyde dehydrogenase (EC 1.2.1.11). Genes: asd (Ga0123462_1309, A0A2K8L4L0)
  L-aspartate 4-semialdehyde + phosphate + NADP(+) = 4-phospho-L-aspartate + NADPH + H(+) [RHEA:24284]
Step 3 of 4: 4-hydroxy-tetrahydrodipicolinate synthase (EC 4.3.3.7). Genes: dapA (Ga0123462_1604, A0A2K8L5U0)
  L-aspartate 4-semialdehyde + pyruvate = (2S,4S)-4-hydroxy-2,3,4,5-tetrahydrodipicolinate + H2O + H(+) [RHEA:34171]
Step 4 of 4: 4-hydroxy-tetrahydrodipicolinate reductase (EC 1.17.1.8). Genes: dapB (Ga0123462_1500, A0A2K8L545)
  (S)-2,3,4,5-tetrahydrodipicolinate + NADP(+) + H2O = (2S,4S)-4-hydroxy-2,3,4,5-tetrahydrodipicolinate + NADPH + H(+) [RHEA:35331]
  (S)-2,3,4,5-tetrahydrodipicolinate + NAD(+) + H2O = (2S,4S)-4-hydroxy-2,3,4,5-tetrahydrodipicolinate + NADH + H(+) [RHEA:35323]

Sub-pathway: LL-2,6-diaminopimelate from (S)-tetrahydrodipicolinate (succinylase route)
Step 1 of 3: 2,3,4,5-tetrahydropyridine-2,6-dicarboxylate N-succinyltransferase (EC 2.3.1.117). Genes: dapD (Ga0123462_2022, A0A2K8L9C0)
  (S)-2,3,4,5-tetrahydrodipicolinate + succinyl-CoA + H2O = (S)-2-succinylamino-6-oxoheptanedioate + CoA [RHEA:17325]
Step 3 of 3: succinyl-diaminopimelate desuccinylase (EC 3.5.1.18). Genes: Ga0123462_1718 (A0A2K8L5K8)
  N-succinyl-(2S,6S)-2,6-diaminopimelate + H2O = (2S,6S)-2,6-diaminopimelate + succinate [RHEA:22608]

Sub-pathway: DL-2,6-diaminopimelate from LL-2,6-diaminopimelate
Step 1 of 1: diaminopimelate epimerase (EC 5.1.1.7). Genes: dapF (Ga0123462_1720, A0A2K8L8K4)
  (2S,6S)-2,6-diaminopimelate = meso-2,6-diaminopimelate [RHEA:15393]
